Organism: Canis lupus familiaris
Source: Rat Genome Database Pathway Ontology annotations
Evidence codes: ISO sequence orthology

Genes annotated directly (4):
- F2 (coagulation factor II, thrombin): ISO PMID:27126649
- F2R (coagulation factor II thrombin receptor): ISO PMID:23809128
- PROC (protein C, inactivator of coagulation factors Va and VIIIa): ISO PMID:23809128
- PROCR (protein C receptor): ISO PMID:23809128

Pathway: protease mediated signaling via protease-activated receptor 1
Protease-activated receptor 1 (PAR1/F2R) is primarily a target of coagulation factor 2, thrombin, but other proteases can prompt or disarm it. PAR1 signaling plays many roles in the immune, cardiovascular and nervous system.
Identifier: PW:0002607
Parent terms: is a protease mediated signaling pathway
